ethylene biosynthesis V (engineered) in Desmarestia herbacea
Subsystem of 16bestgem Desmarestia herbacea MALE, a genome-scale metabolic model of Desmarestia herbacea. It holds 5 reactions and 21 genes.

- 2-phospho-D-glycerate <=> phosphoenolpyruvate + H2O in the cytosol. 2-Phospho-D-glycerate hydro-lyase, encoded by (D_herbacea_M_contig44_10886_1) or (D_herbacea_M_contig217_5759_1) or (D_herbacea_M_contig129_1887_1) or (D_herbacea_M_contig258_6879_1).
- phosphoenolpyruvate + hydrogencarbonate => phosphate + oxaloacetate in the cytosol. PEP carboxylase, encoded by (D_herbacea_M_contig250_6740_1) or (D_herbacea_M_contig36_9363_1).
- acetyl-CoA + H2O + oxaloacetate => citrate + CoA + H+ in the cytosol. Citrate oxaloacetate-lyase ((pro-3S)-CH2COO- -> acetyl-CoA), encoded by (D_herbacea_M_contig6_13239_1) or (D_herbacea_M_contig400_10310_1).
- 2-phospho-D-glycerate <=> 3-phospho-D-glycerate in the cytosol. phosphoglycerate mutase, encoded by (D_herbacea_M_contig125_1721_1) or (D_herbacea_M_contig71_14339_1) or (D_herbacea_M_contig61_13448_1 and D_herbacea_M_contig214_5676_1) or (D_herbacea_M_contig114_1230_1) or (D_herbacea_M_contig61_13448_1) or (D_herbacea_M_contig41_10411_1) or (D_herbacea_M_contig100_387_1) or (D_herbacea_M_contig39_9895_1) or (D_herbacea_M_contig25_6683_1) or (D_herbacea_M_contig40_10259_1) or (D_herbacea_M_contig192_4574_1) or (D_herbacea_M_contig125_1741_1).
- D-threo-isocitrate + NADP+ <=> 2-oxoglutarate + CO2 + NADPH in the cytosol. IDH (ambiguous), encoded by D_herbacea_M_contig2_4988_1.

Genes: D_herbacea_M_contig44_10886_1, D_herbacea_M_contig217_5759_1, D_herbacea_M_contig129_1887_1, D_herbacea_M_contig258_6879_1, D_herbacea_M_contig125_1721_1, D_herbacea_M_contig71_14339_1, D_herbacea_M_contig61_13448_1, D_herbacea_M_contig214_5676_1, D_herbacea_M_contig114_1230_1, D_herbacea_M_contig41_10411_1, D_herbacea_M_contig100_387_1, D_herbacea_M_contig39_9895_1, D_herbacea_M_contig25_6683_1, D_herbacea_M_contig40_10259_1, D_herbacea_M_contig192_4574_1, D_herbacea_M_contig125_1741_1, D_herbacea_M_contig6_13239_1, D_herbacea_M_contig400_10310_1, D_herbacea_M_contig2_4988_1, D_herbacea_M_contig250_6740_1, D_herbacea_M_contig36_9363_1